# Pantothenate and CoA biosynthesis - Candidatus Desulforudis audaxviator
KEGG pathway dau00770
Organism: Candidatus Desulforudis audaxviator (Prokaryotes > Bacteria > Clostridia > Desulforudis)
Derived from the reference map by orthology, which does not show that the pathway is active here.
Class: Metabolism > Metabolism of cofactors and vitamins

[Coenzyme A biosynthesis, pantothenate => CoA (module M00120, complete in this genome)]
Step 1: Pantothenate => D-4'-Phosphopantothenate. ATP + Pantothenate <=> ADP + D-4'-Phosphopantothenate (R03018, EC 2.7.1.33). Catalysed by type III pantothenate kinase: Daud_0126.
Step 2: D-4'-Phosphopantothenate => (R)-4'-Phosphopantothenoyl-L-cysteine. CTP + D-4'-Phosphopantothenate + L-Cysteine <=> CMP + Diphosphate + (R)-4'-Phosphopantothenoyl-L-cysteine (R04231, EC 6.3.2.5). Catalysed by phosphopantothenoylcysteine decarboxylase / phosphopantothenate---cysteine ligase: Daud_1595.
Step 3: (R)-4'-Phosphopantothenoyl-L-cysteine => Pantetheine 4'-phosphate. (R)-4'-Phosphopantothenoyl-L-cysteine <=> Pantetheine 4'-phosphate + CO2 (R03269, EC 4.1.1.36). Catalysed by phosphopantothenoylcysteine decarboxylase / phosphopantothenate---cysteine ligase: Daud_1595.
Step 4: Pantetheine 4'-phosphate <=> Dephospho-CoA. ATP + Pantetheine 4'-phosphate <=> Diphosphate + Dephospho-CoA (R03035, EC 2.7.7.3). Catalysed by pantetheine-phosphate adenylyltransferase: Daud_0633.
Step 5: Dephospho-CoA => CoA. ATP + Dephospho-CoA <=> ADP + CoA (R00130, EC 2.7.1.24). Catalysed by dephospho-CoA kinase: Daud_1406.

[Pantothenate biosynthesis, valine/L-aspartate => pantothenate (module M00119, partly present)]
Step 1: L-Valine <=> 3-Methyl-2-oxobutanoic acid. L-Valine + 2-Oxoglutarate <=> 3-Methyl-2-oxobutanoic acid + L-Glutamate (R01214, EC 2.6.1.42). Catalysed by branched-chain amino acid aminotransferase: Daud_0351, Daud_2032.
Step 2: 3-Methyl-2-oxobutanoic acid => 2-Dehydropantoate. 5,10-Methylenetetrahydrofolate + 3-Methyl-2-oxobutanoic acid + H2O <=> Tetrahydrofolate + 2-Dehydropantoate (R01226, EC 2.1.2.11). Catalysed by 3-methyl-2-oxobutanoate hydroxymethyltransferase: Daud_0100.
Step 3: 2-Dehydropantoate <=> (R)-Pantoate. Reaction R02472. No gene is listed for this step.
Step 4: New starting compound: L-Aspartate => beta-Alanine. L-Aspartate <=> beta-Alanine + CO2 (R00489, EC 4.1.1.11). Catalysed by aspartate 1-decarboxylase: Daud_0102, Daud_0120.
Step 5: (R)-Pantoate + beta-Alanine => Pantothenate. ATP + (R)-Pantoate + beta-Alanine <=> AMP + Diphosphate + Pantothenate (R02473, EC 6.3.2.1). Catalysed by pantoate--beta-alanine ligase: Daud_0101.

[Further reactions]
  CoA + Apo-[acyl-carrier protein] => Acyl-carrier protein + Adenosine 3',5'-bisphosphate. CoA + Apo-[acyl-carrier protein] <=> Adenosine 3',5'-bisphosphate + Acyl-carrier protein (R01625, EC 2.7.8.7). Catalysed by holo-[acyl-carrier protein] synthase: Daud_0470.
  Pyruvate => (S)-2-Acetolactate. (S)-2-Acetolactate + CO2 <=> 2 Pyruvate (R00226, EC 2.2.1.6). Catalysed by acetolactate synthase I/II/III large subunit: Daud_0352; acetolactate synthase I/III small subunit: Daud_0353.
  (S)-2-Acetolactate => (R)-2,3-Dihydroxy-3-methylbutanoate. (R)-2,3-Dihydroxy-3-methylbutanoate + NADP+ <=> (S)-2-Acetolactate + NADPH + H+ (R04439, EC 1.1.1.86). Catalysed by ketol-acid reductoisomerase: Daud_0354.
  (R)-2,3-Dihydroxy-3-methylbutanoate => 3-Methyl-2-oxobutanoic acid. (R)-2,3-Dihydroxy-3-methylbutanoate <=> 3-Methyl-2-oxobutanoic acid + H2O (R04441, EC 4.2.1.9). Catalysed by dihydroxy-acid dehydratase: Daud_0540.
  Pantetheine => Pantetheine 4'-phosphate. ATP + Pantetheine <=> ADP + Pantetheine 4'-phosphate (R02971, EC 2.7.1.33). Catalysed by type III pantothenate kinase: Daud_0126.
  N-((R)-Pantothenoyl)-L-cysteine => (R)-4'-Phosphopantothenoyl-L-cysteine. ATP + N-((R)-Pantothenoyl)-L-cysteine <=> ADP + (R)-4'-Phosphopantothenoyl-L-cysteine (R04391, EC 2.7.1.33). Catalysed by type III pantothenate kinase: Daud_0126.

[Modules complete in this genome]
  Valine/isoleucine biosynthesis, pyruvate => valine / 2-oxobutanoate => isoleucine (M00019)
  Coenzyme A biosynthesis, pantothenate => CoA (M00120)
